EMBL GEMs Bacillus shackletonii LMG 18435: Purine metabolism
Organism: Bacillus shackletonii LMG 18435
4 reactions and 4 genes.
The model file names no subsystems; reactions are grouped by the subsystem or pathway that their identifiers have in BiGG, VMH, KEGG or MetaCyc, so a group may be only a fragment of its pathway.

- Allantoin [extracellular space] + H+ [extracellular space] ⇌ Allantoin [cytosol] + H+ [cytosol]. Allantoin transport in via proton symport, encoded by WP_055740918.1.
- ATP + Deoxyadenosine → ADP + DAMP + H+ in the cytosol. Deoxyadenosine kinase (EC 2.7.1.76), encoded by WP_055741649.1.
- ATP + Deoxyguanosine → ADP + DGMP + H+ in the cytosol. Deoxyguanosine kinase (EC 2.7.1.113, 2.7.1.145, 2.7.1.74), encoded by WP_055741650.1.
- ATP + IDP → ADP + ITP in the cytosol. Nucleoside diphosphate kinase  ATPIDP (EC 2.7.4.6), encoded by WP_055739438.1.